A KEGG organism pathway
Organism: Malassezia vespertilionis (Eukaryotes > Fungi > Basidiomycetes > Malasseziomycetes)
Genes are placed on KEGG's reference pathway by orthology. The organism may not use every step.
Only part of this genome's gene assignments is listed here.

Reactions
- Ammonia => L-Glutamine. ATP + L-Glutamate + Ammonia <=> ADP + Orthophosphate + L-Glutamine (R00253, EC 6.3.1.2). Catalysed by glutamine synthetase: GLN1 (80903151).
- L-Glutamine => L-Glutamate. 2 L-Glutamate + NAD+ <=> L-Glutamine + 2-Oxoglutarate + NADH + H+ (R00093, EC 1.4.1.14). Catalysed by glutamate synthase (NADH): GLT1 (80900179).
- HCO3- + Cyanate => Carbamate. Cyanate + H+ + HCO3- <=> CO2 + Carbamate (R03546, EC 4.2.1.104). Catalysed by cyanate lyase: cyn1 (80901673).

This pathway is Nitrogen metabolism - Malassezia vespertilionis.
KEGG pathway mves00910
Class: Metabolism > Energy metabolism

The biological process of the nitrogen cycle is a complex interplay among different microorganisms catalyzing different reactions, where nitrogen is found in various oxidation states ranging from +5 in nitrate to -3 in ammonia. The core nitrogen cycle involves four reduction pathways and two oxidation pathways. Nitrogen fixation is the process of reducing atmospheric molecular nitrogen to ammonia, a biologically useful reduced form incorporated into amino acids and other vital compounds. The ability of fixing atmospheric nitrogen by the nitrogenase enzyme complex is present in restricted prokaryotes (diazotrophs). The other reduction pathways are assimilatory nitrate reduction and dissimilatory nitrate reduction both for conversion to ammonia, and denitrification. Denitrification is a respiration in which nitrate or nitrite is reduced as a terminal electron acceptor under low oxygen or anoxic conditions, producing gaseous nitrogen compounds (N2, NO and N2O) to the atmosphere. The two oxidation pathways are nitrification and anaerobic ammonium oxidation (anammox). Nitrification is the oxidation of ammonia (NH3) with oxygen into nitrite followed by the oxidation of nitrite into nitrate. The first step is performed by ammonia-oxidizing microorganisms (e.g., Nitrosomonas and Nitrosococcus) and the second step by nitrite-oxidizing microorganisms (e.g., Nitrobacter). Anammox is a biochemical process of oxidizing ammonium (NH4+) into dinitrogen gas (N2) using nitrite as an electron acceptor. It occurs in the anammoxosome, a membrane bound compartment inside the cytoplasm, of anammox bacteria (e.g., Planctomycetes).
